A KEGG organism pathway
Organism: Oryza sativa japonica (Japanese rice) (Eukaryotes > Plants > Monocots > Grass family)
Genes are placed on KEGG's reference pathway by orthology. The organism may not use every step.

## Genes
  4337429: uncharacterized protein [K07456]
  4326564: single-stranded DNA-binding protein, mitochondrial [K03111]
  4329835: DNA mismatch repair protein PMS1 [K10858]
  4325393: DNA mismatch repair protein MLH1 [K08734]
  4325353: DNA mismatch repair protein MSH7 isoform X1 [K08737]
  4347016: DNA mismatch repair protein MSH6 [K08737]
  4338271: DNA mismatch repair protein MSH2 [K08735]
  4337442: DNA mismatch repair protein MSH3 isoform X1 [K08736]
  4347791: DNA mismatch repair protein MLH3 [K08739]
  OsRFC1 (4350754): replication factor [K10754]

This pathway is Mismatch repair - Oryza sativa japonica (Japanese rice).
KEGG pathway osa03430
Class: Genetic Information Processing > Replication and repair

DNA mismatch repair (MMR) is a highly conserved biological pathway that plays a key role in maintaining genomic stability. MMR corrects DNA mismatches generated during DNA replication, thereby preventing mutations from becoming permanent in dividing cells. MMR also suppresses homologous recombination and was recently shown to play a role in DNA damage signaling. Defects in MMR are associated with genome-wide instability, predisposition to certain types of cancer including HNPCC, resistance to certain chemotherapeutic agents, and abnormalities in meiosis and sterility in mammalian systems. The Escherichia coli MMR pathway has been extensively studied and is well characterized. In E. coli, the mismatch-activated MutS-MutL-ATP complex licenses MutH to incise the nearest unmethylated GATC sequence. UvrD and an exonuclease generate a gap. This gap is filled by pol III and DNA ligase. The GATC sites are then methylated by Dam. Several human MMR proteins have been identified based on their homology to E. coli MMR proteins. These include human homologs of MutS and MutL. Although E. coli MutS and MutL proteins are homodimers, human MutS and MutL homologs are heterodimers. The role of hemimethylated dGATC sites as a signal for strand discrimination is not conserved from E. coli to human. Human MMR is presumed to be nick-directed in vivo, and is thought to discriminate daughter and template strands using a strand-specific nick.

## References
  Jiricny J. The multifaceted mismatch-repair system. Nat Rev Mol Cell Biol 7:335-46 (2006) doi:10.1038/nrm1907
  Li GM. Mechanisms and functions of DNA mismatch repair. Cell Res 18:85-98 (2008) doi:10.1038/cr.2007.115
  Marti TM et al. DNA mismatch repair and mutation avoidance pathways. J Cell Physiol 191:28-41 (2002) doi:10.1002/jcp.10077
  Ikejima M and Shimada T. [Molecular mechanism of mismatch repair] Tanpakushitsu Kakusan Koso 46:1124-9 (2001)
